Glutathione biosynthesis in Oceanites oceanicus

Class: Sulfur metabolism. Proteins placed by automatic annotation (unreviewed entries).

Sub-pathway: glutathione from L-cysteine and L-glutamate
Step 1 of 2: glutamate--cysteine ligase (EC 6.3.2.2). Genes: Gclc (OCEOCE_R04385, A0A7K8ULH5)
  L-cysteine + L-glutamate + ATP = gamma-L-glutamyl-L-cysteine + ADP + phosphate + H(+) [RHEA:13285]
Step 2 of 2: glutathione synthase (EC 6.3.2.3). Genes: Gss (OCEOCE_R10821, A0A7K8TML6)
  gamma-L-glutamyl-L-cysteine + glycine + ATP = glutathione + ADP + phosphate + H(+) [RHEA:13557]
  gamma-L-glutamyl-(2S)-2-aminobutanoate + glycine + ATP = ophthalmate + ADP + phosphate + H(+) [RHEA:72075]

Not placed at a step:
Other members. Genes: Gclm (OCEOCE_R01913, A0A7K8TTT5)
